Peptidoglycan biosynthesis in Lacticaseibacillus sharpeae JCM 1186 = DSM 20505

Class: Cell wall biogenesis. Proteins placed by automatic annotation (unreviewed entries).

Member: D-alanine--D-alanine ligase (EC 6.3.2.4). Genes: ddl (FC18_GL001422, A0A0R1ZWX1)
  2 D-alanine + ATP = D-alanyl-D-alanine + ADP + phosphate + H(+) [RHEA:11224]
Member: UDP-N-acetylmuramate dehydrogenase (EC 1.3.1.98). Genes: murB (FC18_GL002145, A0A0R1ZRW4)
  UDP-N-acetyl-alpha-D-muramate + NADP(+) = UDP-N-acetyl-3-O-(1-carboxyvinyl)-alpha-D-glucosamine + NADPH + H(+) [RHEA:12248]
Member: glutamate racemase (EC 5.1.1.3). Genes: murI (FC18_GL000540, A0A0R1ZHE3)
  L-glutamate = D-glutamate [RHEA:12813]
Member: UDP-N-acetylmuramoyl-L-alanine--D-glutamate ligase (EC 6.3.2.9). Genes: murD (FC18_GL002092, A0A0R1ZNR1)
  UDP-N-acetyl-alpha-D-muramoyl-L-alanine + D-glutamate + ATP = UDP-N-acetyl-alpha-D-muramoyl-L-alanyl-D-glutamate + ADP + phosphate + H(+) [RHEA:16429]
Member: UDP-N-acetylglucosamine 1-carboxyvinyltransferase (EC 2.5.1.7). Genes: murA (FC18_GL000941, A0A0R1ZLL6)
  phosphoenolpyruvate + UDP-N-acetyl-alpha-D-glucosamine = UDP-N-acetyl-3-O-(1-carboxyvinyl)-alpha-D-glucosamine + phosphate [RHEA:18681]
Member: phospho-N-acetylmuramoyl-pentapeptide-transferase (EC 2.7.8.13). Genes: mraY (FC18_GL002091, A0A0R1ZNN9)
  UDP-N-acetyl-alpha-D-muramoyl-L-alanyl-gamma-D-glutamyl-L-lysyl-D-alanyl-D-alanine + di-trans,octa-cis-undecaprenyl phosphate = Mur2Ac(oyl-L-Ala-gamma-D-Glu-L-Lys-D-Ala-D-Ala)-di-trans,octa-cis-undecaprenyl diphosphate + UMP [RHEA:21920]
Member: undecaprenyldiphospho-muramoylpentapeptide beta-N-acetylglucosaminyltransferase (EC 2.4.1.227). Genes: murG (FC18_GL002093, A0A0R1ZPY0)
  Mur2Ac(oyl-L-Ala-gamma-D-Glu-L-Lys-D-Ala-D-Ala)-di-trans,octa-cis-undecaprenyl diphosphate + UDP-N-acetyl-alpha-D-glucosamine = beta-D-GlcNAc-(1->4)-Mur2Ac(oyl-L-Ala-gamma-D-Glu-L-Lys-D-Ala-D-Ala)-di-trans,octa-cis-undecaprenyl diphosphate + UDP + H(+) [RHEA:23192]
Member: UDP-N-acetylmuramate--L-alanine ligase (EC 6.3.2.8). Genes: murC (FC18_GL002078, A0A0R1ZQE2)
  UDP-N-acetyl-alpha-D-muramate + L-alanine + ATP = UDP-N-acetyl-alpha-D-muramoyl-L-alanine + ADP + phosphate + H(+) [RHEA:23372]
Member: UDP-N-acetylmuramoyl-L-alanyl-D-glutamate--2,6-diaminopimelate ligase (EC 6.3.2.13). Genes: murE (FC18_GL001075, A0A0R1ZV94)
  UDP-N-acetyl-alpha-D-muramoyl-L-alanyl-D-glutamate + meso-2,6-diaminopimelate + ATP = UDP-N-acetyl-alpha-D-muramoyl-L-alanyl-gamma-D-glutamyl-meso-2,6-diaminopimelate + ADP + phosphate + H(+) [RHEA:23676]
Member: UDP-N-acetylmuramoyl-tripeptide--D-alanyl-D-alanine ligase (EC 6.3.2.10). Genes: murF (FC18_GL000945, A0A0R1ZN34)
  D-alanyl-D-alanine + UDP-N-acetyl-alpha-D-muramoyl-L-alanyl-gamma-D-glutamyl-meso-2,6-diaminopimelate + ATP = UDP-N-acetyl-alpha-D-muramoyl-L-alanyl-gamma-D-glutamyl-meso-2,6-diaminopimeloyl-D-alanyl-D-alanine + ADP + phosphate + H(+) [RHEA:28374]
  UDP-N-acetyl-alpha-D-muramoyl-L-alanyl-gamma-D-glutamyl-L-lysine + D-alanyl-D-alanine + ATP = UDP-N-acetyl-alpha-D-muramoyl-L-alanyl-gamma-D-glutamyl-L-lysyl-D-alanyl-D-alanine + ADP + phosphate + H(+) [RHEA:16085]
Other members. Genes: FC18_GL001655 (A0A0R1ZJD8), FC18_GL000175 (A0A0R1ZME1), FC18_GL001158 (A0A0R1ZQZ8), FC18_GL001160 (A0A0R1ZV43)
